Carbohydrate-active enzymes of one genome, by CAZy family (locus or protein name [GenBank protein]).
Glycoside Hydrolases (GH) in 9 proteins; GlycosylTransferases (GT) in 25 proteins; Polysaccharide Lyases (PL) in 1 proteins; Carbohydrate Esterases (CE) in 1 proteins; Carbohydrate-Binding Modules (CBM) in 1 proteins

GH3 (2): VB002_01355 (fragment) [WXG60363.1]; VB002_01345 (fragment) [WXG60361.1]
GH19 (2): VB002_04720 [WXG60814.1]; VB002_04735 (fragment) [WXG60817.1]
GH23 (3): VB002_03975 [WXG60723.1]; VB002_03980 (fragment) [WXG60724.1]; VB002_13335 (fragment) [WXG59902.1]
GH108 (2): VB002_02605 (fragment) [WXG60524.1]; VB002_00640 [WXG60255.1]
GT2 (2): VB002_12255 [WXG59750.1]; VB002_05205 [WXG60880.1]
GT4 (16): VB002_12095 (fragment) [WXG59729.1]; VB002_12275 [WXG59754.1]; VB002_12110 (fragment) [WXG61354.1]; VB002_12090 (fragment) [WXG61352.1]; VB002_04465 (fragment) [WXG61289.1]; VB002_11540 (fragment) [WXG59666.1]; VB002_04440 (fragment) [WXG61288.1]; VB002_04460 (fragment) [WXG60776.1]; VB002_12270 (fragment) [WXG59753.1]; VB002_04470 [WXG60777.1]; VB002_04420 (fragment) [WXG60769.1]; VB002_12115 (fragment) [WXG59731.1]; VB002_11535 (fragment) [WXG59665.1]; VB002_04425 (fragment) [WXG60770.1]; VB002_12260 (fragment) [WXG59751.1]; VB002_12265 (fragment) [WXG59752.1]
GT25 (1): VB002_12245 [WXG59748.1]
GT51 (1): VB002_00285 [WXG60211.1]
GT66 (4): VB002_12215 (fragment) [WXG59742.1]; VB002_12210 (fragment) [WXG59741.1]; VB002_12285 (fragment) [WXG59755.1]; VB002_12295 (fragment) [WXG61356.1]
GTnc (1): VB002_11555 (fragment) [WXG59669.1]
PL1 (1): VB002_05130 (fragment) [WXG60866.1]
CE11 (1): VB002_11820 (LpxC) [WXG59706.1]
CBM50+CBM50 (1): VB002_13340 [WXG59903.1]

The entry described above is Campylobacter concisus RMIT-O23.